L-histidine biosynthesis in Conchiformibius steedae

Class: Amino-acid biosynthesis. Proteins placed by automatic annotation (unreviewed entries).

Sub-pathway: L-histidine from 5-phospho-alpha-D-ribose 1-diphosphate
Step 1 of 9: ATP phosphoribosyltransferase (EC 2.4.2.17). Genes: hisG (EII21_10075, A0A3P2A289)
  1-(5-phospho-beta-D-ribosyl)-ATP + diphosphate = 5-phospho-alpha-D-ribose 1-diphosphate + ATP [RHEA:18473]
Step 2 of 9: phosphoribosyl-ATP diphosphatase (EC 3.6.1.31). Genes: hisE (EII21_06870, A0A3P2A3I2)
  1-(5-phospho-beta-D-ribosyl)-ATP + H2O = 1-(5-phospho-beta-D-ribosyl)-5'-AMP + diphosphate + H(+) [RHEA:22828]
Step 3 of 9: phosphoribosyl-AMP cyclohydrolase (EC 3.5.4.19); phosphoribosyl-ATP diphosphatase (EC 3.6.1.31). Genes: hisI (EII21_06875, A0A3P2A4P5)
  1-(5-phospho-beta-D-ribosyl)-5'-AMP + H2O = 1-(5-phospho-beta-D-ribosyl)-5-[(5-phospho-beta-D-ribosylamino)methylideneamino]imidazole-4-carboxamide [RHEA:20049]
  1-(5-phospho-beta-D-ribosyl)-ATP + H2O = 1-(5-phospho-beta-D-ribosyl)-5'-AMP + diphosphate + H(+) [RHEA:22828]
Step 4 of 9: 1-(5-phosphoribosyl)-5-[(5-phosphoribosylamino)methylideneamino]imidazole-4-carboxamide isomerase (EC 5.3.1.16). Genes: hisA (EII21_09170, A0A3P2A6T0)
  1-(5-phospho-beta-D-ribosyl)-5-[(5-phospho-beta-D-ribosylamino)methylideneamino]imidazole-4-carboxamide = 5-[(5-phospho-1-deoxy-D-ribulos-1-ylimino)methylamino]-1-(5-phospho-beta-D-ribosyl)imidazole-4-carboxamide [RHEA:15469]
Step 5 of 9: imidazole glycerol-phosphate synthase (EC 4.3.2.10). Genes: hisF (EII21_09180, A0A3P2A2Y5)
  5-[(5-phospho-1-deoxy-D-ribulos-1-ylimino)methylamino]-1-(5-phospho-beta-D-ribosyl)imidazole-4-carboxamide + L-glutamine = D-erythro-1-(imidazol-4-yl)glycerol 3-phosphate + 5-amino-1-(5-phospho-beta-D-ribosyl)imidazole-4-carboxamide + L-glutamate + H(+) [RHEA:24793]
Step 5 of 9: imidazole glycerol-phosphate synthase (EC 4.3.2.10); glutaminase (EC 3.5.1.2). Genes: hisH (EII21_09165, A0A3P2A6U4)
  5-[(5-phospho-1-deoxy-D-ribulos-1-ylimino)methylamino]-1-(5-phospho-beta-D-ribosyl)imidazole-4-carboxamide + L-glutamine = D-erythro-1-(imidazol-4-yl)glycerol 3-phosphate + 5-amino-1-(5-phospho-beta-D-ribosyl)imidazole-4-carboxamide + L-glutamate + H(+) [RHEA:24793]
  L-glutamine + H2O = L-glutamate + NH4(+) [RHEA:15889]
Step 6 of 9: imidazoleglycerol-phosphate dehydratase (EC 4.2.1.19). Genes: hisB (EII21_07545, A0A3P2A4R3)
  D-erythro-1-(imidazol-4-yl)glycerol 3-phosphate = 3-(imidazol-4-yl)-2-oxopropyl phosphate + H2O [RHEA:11040]
Step 7 of 9: histidinol-phosphate transaminase (EC 2.6.1.9). Genes: hisC (EII21_07535, A0A3P2A3B4)
  L-histidinol phosphate + 2-oxoglutarate = 3-(imidazol-4-yl)-2-oxopropyl phosphate + L-glutamate [RHEA:23744]
Step 9 of 9: histidinol dehydrogenase (EC 1.1.1.23). Genes: hisD (EII21_08585, A0A3P2A294)
  L-histidinol + 2 NAD(+) + H2O = L-histidine + 2 NADH + 3 H(+) [RHEA:20641]

Not placed at a step:
Other members. Genes: hisZ (EII21_08005, A0A3P2A2M0)
